Entner-Doudoroff pathway in Planobispora longispora

Class: Carbohydrate metabolism. Proteins placed by automatic annotation (unreviewed entries).

Member: phosphogluconate dehydratase (EC 4.2.1.12). Genes: edd (Plo01_01300, A0A8J3RGA5)
  6-phospho-D-gluconate = 2-dehydro-3-deoxy-6-phospho-D-gluconate + H2O [RHEA:17277]
